1,4-dihydroxy-2-naphthoate biosynthesis in Flavobacterium restrictum

Class: Quinol/quinone metabolism. Proteins placed by automatic annotation (unreviewed entries).

Sub-pathway: 1,4-dihydroxy-2-naphthoate from chorismate
Step 2 of 7: 2-succinyl-5-enolpyruvyl-6-hydroxy-3-cyclohexene-1-carboxylic-acid synthase (EC 2.2.1.9). Genes: menD (FNW21_12290, A0A553DXS1)
  isochorismate + 2-oxoglutarate + H(+) = 5-enolpyruvoyl-6-hydroxy-2-succinyl-cyclohex-3-ene-1-carboxylate + CO2 [RHEA:25593]
Step 6 of 7: 1,4-dihydroxy-2-naphthoyl-CoA synthase (EC 4.1.3.36). Genes: menB (FNW21_12275, A0A553DXN5)
  2-succinylbenzoyl-CoA + H(+) = 1,4-dihydroxy-2-naphthoyl-CoA + H2O [RHEA:26562]
